One subsystem of Flavobacterium_frigidarium_S25_bc21_testmultiplegenomes (TheMEMOLab/SalmonMicrobialGenomeAtlas_SMGA), a genome-scale metabolic model of Flavobacterium frigidarium: 7 reactions and 11 genes.

reaction | equation | compartment | EC | gene rule | PMID
2-iminoacetate synthase | S-Adenosyl-L-methionine + Nicotinamide adenine dinucleotide phosphate - reduced + L-tyrosine <=> 5-Deoxyadenosine + proton + Iminoglycine + L-methionine + Nicotinamide adenine dinucleotide phosphate + p-Cresol | cytosol | - | Flavobacterium_frigidarium_S25_bc21__testmultiplegenomes.RAST.CDS.2099 | -
Fumarylacetoacetase | 4-fumarylacetoacetate(2-) + Water => Acetoacetate + Fumarate + proton | cytosol | 3.7.1.2 | Flavobacterium_frigidarium_S25_bc21__testmultiplegenomes.RAST.CDS.388 or Flavobacterium_frigidarium_S25_bc21__testmultiplegenomes.RAST.CDS.2600 | -
prephenate dehydrogenase | Nicotinamide adenine dinucleotide + Prephenate => 3-(4-hydroxyphenyl)pyruvate + Carbon dioxide + Nicotinamide adenine dinucleotide - reduced | cytosol | 1.3.1.12 | Flavobacterium_frigidarium_S25_bc21__testmultiplegenomes.RAST.CDS.1215 or Flavobacterium_frigidarium_S25_bc21__testmultiplegenomes.RAST.CDS.1206 | -
4-Hydroxyphenylpyruvate:Oxygen Oxidoreductase | 3-(4-hydroxyphenyl)pyruvate + O2 => Carbon dioxide + homogentisate | cytosol | 1.13.11.27 | Flavobacterium_frigidarium_S25_bc21__testmultiplegenomes.RAST.CDS.1847 | -
Homogentisate:Oxygen 1, 2-Oxidoreductase (Decyclizing) | homogentisate + O2 => 4-maleylacetoacetate + proton | cytosol | 1.13.11.5 | Flavobacterium_frigidarium_S25_bc21__testmultiplegenomes.RAST.CDS.1846 | -
Tyrosine Transaminase | 2-Oxoglutarate + L-tyrosine <=> 3-(4-hydroxyphenyl)pyruvate + L-glutamate | cytosol | 2.6.1.1, 2.6.1.5, 2.6.1.57 | Flavobacterium_frigidarium_S25_bc21__testmultiplegenomes.RAST.CDS.1216 or Flavobacterium_frigidarium_S25_bc21__testmultiplegenomes.RAST.CDS.1216 or (Flavobacterium_frigidarium_S25_bc21__testmultiplegenomes.RAST.CDS.1216 or Flavobacterium_frigidarium_S25_bc21__testmultiplegenomes.RAST.CDS.2435 or Flavobacterium_frigidarium_S25_bc21__testmultiplegenomes.RAST.CDS.2239) or Flavobacterium_frigidarium_S25_bc21__testmultiplegenomes.RAST.CDS.38 | -
PrephenateNADP+ oxidoreductase(decarboxylating) | Nicotinamide adenine dinucleotide phosphate + Prephenate => 3-(4-hydroxyphenyl)pyruvate + Carbon dioxide + Nicotinamide adenine dinucleotide phosphate - reduced | cytosol | 1.3.1.13 | Flavobacterium_frigidarium_S25_bc21__testmultiplegenomes.RAST.CDS.1215 | -

Subsystem: Tyrosine metabolism